EMBL GEMs Thermobifida halotolerans YIM 90462: Transport, Outer Membrane Porin
Organism: Thermobifida halotolerans YIM 90462
63 reactions and 3 genes.
The model file names no subsystems; reactions are grouped by the subsystem or pathway that their identifiers have in BiGG, VMH, KEGG or MetaCyc, so a group may be only a fragment of its pathway.

1. 3 hydroxyphenylacetic acid transport via diffusion extracellular to periplasm (3hoxpactex)
   3 Hydroxyphenylacetic acid [extracellular space] <-> 3 Hydroxyphenylacetic acid [periplasm]
   Genes: WP_068689375.1

2. LalaDgluMdap (tripeptide) transport via diffusion (extracellular to periplasm) (3PEPTtex)
   L-alanine-D-glutamate-meso-2,6-diaminoheptanedioate [extracellular space] <-> L-alanine-D-glutamate-meso-2,6-diaminoheptanedioate [periplasm]

3. LalaDgluMdapDala (pentapeptide) transport via diffusion (extracellular to periplasm) (4PEPTtex)
   L-alanine-D-glutamate-meso-2,6-diaminoheptanedioate-D-alanine [extracellular space] <-> L-alanine-D-glutamate-meso-2,6-diaminoheptanedioate-D-alanine [periplasm]

4. N-Acetyl-D-glucosamine transport via diffusion (extracellular to periplasm) (ACGAtex)
   N-Acetyl-D-glucosamine [extracellular space] <-> N-Acetyl-D-glucosamine [periplasm]

5. N-acetylmuramate transport via diffusion (extracellular to periplasm) (ACMUMtex)
   N-Acetylmuramate [extracellular space] -> N-Acetylmuramate [periplasm]

6. Acetate transport via diffusion (extracellular to periplasm) (ACtex)
   Acetate [extracellular space] <-> Acetate [periplasm]
   Genes: WP_068687745.1 or WP_084012432.1

7. GlcNAc-anhMurNAc transport via diffusion (extracellular to periplasm) (ANHGMtex)
   N-Acetyl-D-glucosamine(anhydrous)N-Acetylmuramic acid [extracellular space] <-> N-Acetyl-D-glucosamine(anhydrous)N-Acetylmuramic acid [periplasm]

8. L-asparagine transport via diffusion (extracellular to periplasm) (ASNtex)
   L-Asparagine [extracellular space] <-> L-Asparagine [periplasm]

9. Arsenite transport via diffusion (extracellular to periplasm) (ASO3tex)
   Arsenite [extracellular space] <-> Arsenite [periplasm]

10. L-aspartate transport via diffusion (extracellular to periplasm) (ASPtex)
   L-Aspartate [extracellular space] <-> L-Aspartate [periplasm]

11. Butyrate transport via diffusion (extracellular to periplasm) (BUTtex)
   Butyrate (n-C4:0) [extracellular space] <-> Butyrate (n-C4:0) [periplasm]
   Genes: WP_068687745.1 or WP_084012432.1

12. Calcium (Ca+2) transport via diffusion (extracellular to periplasm) (CA2tex), EC 3.6.3.8
   Calcium [extracellular space] <-> Calcium [periplasm]
   Genes: WP_068687745.1 or WP_084012432.1

13. Cadmium (Cd+2) transport via diffusion (extracellular to periplasm) (CD2tex)
   Cadmium [extracellular space] <-> Cadmium [periplasm]
   Genes: WP_068687745.1 or WP_084012432.1

14. Choline transport via diffusion (extracellular to periplasm) (CHLtex)
   Choline [extracellular space] <-> Choline [periplasm]

15. Chloride (Cl-1) transport via diffusion (extracellular to periplasm) (CLtex)
   Chloride [extracellular space] <-> Chloride [periplasm]
   Genes: WP_068687745.1 or WP_084012432.1

16. CO2 transport via diffusion (extracellular to periplasm) (CO2tex)
   CO2 [extracellular space] <-> CO2 [periplasm]
   Genes: WP_068687745.1 or WP_084012432.1

17. Cobalt (Co+2) transport via diffusion (extracellular to periplasm) (COBALT2tex)
   Co2+ [extracellular space] <-> Co2+ [periplasm]
   Genes: WP_068687745.1 or WP_084012432.1

18. Copper (Cu+2) transport via diffusion (extracellular to periplasm) (CU2tex)
   Cu2+ [extracellular space] <-> Cu2+ [periplasm]
   Genes: WP_068687745.1 or WP_084012432.1

19. L-cysteine transport via diffusion (extracellular to periplasm) (CYStex)
   L-Cysteine [extracellular space] <-> L-Cysteine [periplasm]

20. Decanoate transport via diffusion (extracellular to periplasm) (DCAtex)
   Decanoate (n-C10:0) [extracellular space] <-> Decanoate (n-C10:0) [periplasm]

21. Ethanol transport via diffusion (extracellular to periplasm) (ETOHtex)
   Ethanol [extracellular space] <-> Ethanol [periplasm]
   Genes: WP_068687745.1 or WP_084012432.1

22. Iron (II) transport via diffusion (extracellular to periplasm) (FE2tex)
   Fe2+ [extracellular space] <-> Fe2+ [periplasm]
   Genes: WP_068687745.1 or WP_084012432.1

23. Iron (III) transport via diffusion (extracellular to periplasm) (FE3tex)
   Fe3+ [extracellular space] <-> Fe3+ [periplasm]
   Genes: WP_068687745.1 or WP_084012432.1

24. Formate transport via diffusion (extracellular to periplasm) (FORtex)
   Formate [extracellular space] <-> Formate [periplasm]
   Genes: WP_068687745.1 or WP_084012432.1

25. D-fructose transport via diffusion (extracellular to periplasm) (FRUtex)
   D-Fructose [extracellular space] <-> D-Fructose [periplasm]

26. Glucose transport via diffusion (extracellular to periplasm) (GLCtex)
   D-Glucose [extracellular space] <-> D-Glucose [periplasm]

27. D-glucuronat transport via diffusion (extracellular to periplasm) (GLCURtex)
   D-Glucuronate [extracellular space] <-> D-Glucuronate [periplasm]
   Genes: WP_068687745.1 or WP_084012432.1

28. L-glutamine transport via diffusion (extracellular to periplasm) (GLNtex)
   L-Glutamine [extracellular space] <-> L-Glutamine [periplasm]

29. L-glutamate transport via diffusion (extracellular to periplasm) (GLUtex)
   L-Glutamate [extracellular space] <-> L-Glutamate [periplasm]

30. Glycerol transport via diffusion (extracellular to periplasm) (GLYCtex)
   Glycerol [extracellular space] <-> Glycerol [periplasm]
   Genes: WP_068687745.1 or WP_084012432.1

31. H2O transport via diffusion (extracellular to periplasm) (H2Otex)
   H2O [extracellular space] <-> H2O [periplasm]
   Genes: WP_068687745.1 or WP_084012432.1 (can also be spontaneous)

32. Hydrogen transport via diffusion (extracellular to periplasm) (H2tex)
   H2 [extracellular space] <-> H2 [periplasm]
   Genes: WP_068687745.1 or WP_084012432.1

33. Mercury (Hg+2) transport via diffusion (extracellular to periplasm) (HG2tex)
   Hg2+ [extracellular space] <-> Hg2+ [periplasm]

34. Proton transport via diffusion (extracellular to periplasm) (Htex)
   H+ [extracellular space] <-> H+ [periplasm]
   Genes: WP_068687745.1 or WP_084012432.1

35. Hypoxanthine transport via diffusion (extracellular to periplasm) (HYXNtex)
   Hypoxanthine [extracellular space] <-> Hypoxanthine [periplasm]
   Genes: WP_068687745.1 or WP_084012432.1

36. L-isoleucine transport via diffusion (extracellular to periplasm) (ILEtex)
   L-Isoleucine [extracellular space] <-> L-Isoleucine [periplasm]
   Genes: WP_068687745.1 or WP_084012432.1

37. Potassium transport via diffusion (extracellular to periplasm) (Ktex)
   Potassium [extracellular space] <-> Potassium [periplasm]
   Genes: WP_068687745.1 or WP_084012432.1

38. L-leucine transport via diffusion (extracellular to periplasm) (LEUtex)
   L-Leucine [extracellular space] <-> L-Leucine [periplasm]
   Genes: WP_068687745.1 or WP_084012432.1

39. L-lysine transport via diffusion (extracellular to periplasm) (LYStex)
   L-Lysine [extracellular space] <-> L-Lysine [periplasm]
   Genes: WP_068687745.1 or WP_084012432.1

40. Methanol transport via diffusion (extracellular to periplasm) (MEOHtex)
   Methanol [extracellular space] <-> Methanol [periplasm]
   Genes: WP_068687745.1 or WP_084012432.1

41. Magnesium (Mg+2) transport via diffusion (extracellular to periplasm) (MG2tex)
   Magnesium [extracellular space] <-> Magnesium [periplasm]
   Genes: WP_068687745.1 or WP_084012432.1

42. Manganese (Mn+2) transport via diffusion (extracellular to periplasm) (MNtex)
   Mn2+ [extracellular space] <-> Mn2+ [periplasm]
   Genes: WP_068687745.1 or WP_084012432.1

43. Sodium transport via diffusion (extracellular to periplasm) (NAtex)
   Sodium [extracellular space] <-> Sodium [periplasm]
   Genes: WP_068687745.1 or WP_084012432.1

44. Ammonia transport via diffusion (extracellular to periplasm) (NH4tex)
   Ammonium [extracellular space] <-> Ammonium [periplasm]
   Genes: WP_068687745.1 or WP_084012432.1 (can also be spontaneous)

45. Nickel transport via diffusion (extracellular to periplasm) (NI2tex)
   Nickel [extracellular space] <-> Nickel [periplasm]
   Genes: WP_068687745.1 or WP_084012432.1

46. NMN transport via diffusion (extracellular to periplasm) (NMNtex)
   NMN [extracellular space] <-> NMN [periplasm]

47. Nitrite transport via diffusion (extracellular to periplasm) (NO2tex)
   Nitrite [extracellular space] <-> Nitrite [periplasm]
   Genes: WP_068687745.1 or WP_084012432.1

48. Nitrate transport via diffusion (extracellular to periplasm) (NO3tex)
   Nitrate [extracellular space] <-> Nitrate [periplasm]
   Genes: WP_068687745.1 or WP_084012432.1

49. Octanoate transport via diffusion (extracellular to periplasm) (OCTAtex)
   Octanoate (n-C8:0) [extracellular space] <-> Octanoate (n-C8:0) [periplasm]

50. Phosphate transport via diffusion (extracellular to periplasm) (PItex)
   Phosphate [extracellular space] <-> Phosphate [periplasm]
   Genes: WP_068687745.1 or WP_084012432.1

51. Propanal transport via diffusion (extracellular to periplasm) (PPALtex)
   Propanal [extracellular space] <-> Propanal [periplasm]

52. Propionate transport via diffusion (PPAtex)
   Propionate (n-C3:0) [extracellular space] <-> Propionate (n-C3:0) [periplasm]
   Genes: WP_068687745.1 or WP_084012432.1

53. L-proline transport via diffusion (extracellular to periplasm) (PROtex)
   L-Proline [extracellular space] <-> L-Proline [periplasm]

54. Putrescine transport via diffusion (extracellular to periplasm) (PTRCtex)
   Putrescine [extracellular space] <-> Putrescine [periplasm]

55. Pyruvate transport via diffusion (extracellular to periplasm) (PYRtex)
   Pyruvate [extracellular space] <-> Pyruvate [periplasm]
   Genes: WP_068687745.1 or WP_084012432.1

56. Ribose transport via diffusion (extracellular to periplasm) (RIBtex)
   D-Ribose [extracellular space] <-> D-Ribose [periplasm]

57. L-serine transport via diffusion (extracellular to periplasm) (SERtex)
   L-Serine [extracellular space] <-> L-Serine [periplasm]

58. Sulfate transport via diffusion (extracellular to periplasm) (SO4tex)
   Sulfate [extracellular space] <-> Sulfate [periplasm]
   Genes: WP_068687745.1 or WP_084012432.1

59. D-tartrate transport via diffusion (extracellular to periplasm) (TARTRDtex)
   D-tartrate [extracellular space] <-> D-tartrate [periplasm]

60. Taurine transport via diffusion (extracellular to periplasm) (TAURtex)
   Taurine [extracellular space] <-> Taurine [periplasm]
   Genes: WP_068687745.1 or WP_084012432.1

61. Uracil transport via diffusion (extracellular to periplasm) (URAtex)
   Uracil [extracellular space] <-> Uracil [periplasm]

62. L-valine transport via diffusion (extracellular to periplasm) (VALtex)
   L-Valine [extracellular space] <-> L-Valine [periplasm]
   Genes: WP_068687745.1 or WP_084012432.1

63. Zinc (Zn+2) transport via diffusion (extracellular to periplasm) (Zn2tex)
   Zinc [extracellular space] <-> Zinc [periplasm]
   Genes: WP_068687745.1 or WP_084012432.1